Fatty acid biosynthesis in Asanoa hainanensis

Class: Lipid metabolism. Proteins placed by automatic annotation (unreviewed entries).

Member: beta-ketoacyl-[acyl-carrier-protein] synthase III (EC 2.3.1.180). Genes: fabH (SAMN05421812_10527, A0A239M0Z6)
  malonyl-[ACP] + acetyl-CoA + H(+) = 3-oxobutanoyl-[ACP] + CO2 + CoA [RHEA:12080]
Member: beta-ketoacyl-[acyl-carrier-protein] synthase I (EC 2.3.1.41); beta-ketoacyl-[acyl-carrier-protein] synthase II (EC 2.3.1.179). Genes: SAMN05421812_10529 (A0A239M0X7)
  a fatty acyl-[ACP] + malonyl-[ACP] + H(+) = a 3-oxoacyl-[ACP] + holo-[ACP] + CO2 [RHEA:22836]
  (9Z)-hexadecenoyl-[ACP] + malonyl-[ACP] + H(+) = 3-oxo-(11Z)-octadecenoyl-[ACP] + holo-[ACP] + CO2 [RHEA:55040]
Other members. Genes: acpP (SAMN05421812_10528, A0A239M0C4), SAMN05421812_107277 (A0A239N6J1), SAMN05421812_109110 (A0A239NIM9)
